# Methane metabolism - Staphylococcus ratti
KEGG pathway srai00680
Organism: Staphylococcus ratti (Prokaryotes > Bacteria > Bacilli > Staphylococcus)
Derived from the reference map by orthology, which does not show that the pathway is active here.
Class: Metabolism > Energy metabolism

Methane is metabolized principally by methanotrophs and methanogens in the global carbon cycle. Methanotrophs consume methane as the only source of carbon, while methanogens produce methane as a metabolic byproduct. Methylotrophs, which are microorganisms that can obtain energy for growth by oxidizing one-carbon compounds, such as methanol and methane, are situated between methanotrophs and methanogens. Methanogens can obtain energy for growth by converting a limited number of substrates to methane under anaerobic conditions. Three types of methanogenic pathways are known: CO2 to methane, methanol to methane, and acetate to methane. Methanogens use 2-mercaptoethanesulfonate (CoM; coenzyme M) as the terminal methyl carrier in methanogenesis and have four enzymes for CoM biosynthesis. Coenzyme B-Coenzyme M heterodisulfide reductase (Hdr), requiring for the final reaction steps of methanogenic pathway, is divided into two types: cytoplasmic HdrABC in most methanogens and membrane-bound HdrED in Methanosarcina species. In methanotrophs and methyltrophs methane is oxidized to form formaldehyde, which is at the diverging point for further oxidation to CO2 for energy source and assimilation for biosynthesis. There are three pathways that convert formaldehyde to C2 or C3 compounds: serine pathway, ribulose monophosphate pathway, and xylulose monophosphate pathway. The first two pathways are found in prokaryotes and the third is found in yeast. As a special case of methylotrophs, various amines can be used as carbon sources in trimethylamine metabolism.

[Formaldehyde assimilation, ribulose monophosphate pathway (module M00345, complete in this genome)]
Step 1: D-Ribulose 5-phosphate + Formaldehyde <=> D-arabino-Hex-3-ulose 6-phosphate (R05338, EC 4.1.2.43). Catalysed by 3-hexulose-6-phosphate synthase: hxlA (LN051_10085).
Step 2: D-arabino-Hex-3-ulose 6-phosphate <=> D-Fructose 6-phosphate (R05339, EC 5.3.1.27). Catalysed by 6-phospho-3-hexuloisomerase: hxlB (LN051_10080).
Step 3: D-Fructose 6-phosphate => D-Fructose 1,6-bisphosphate. ATP + D-Fructose 6-phosphate <=> ADP + D-Fructose 1,6-bisphosphate (R00756, EC 2.7.1.11). Catalysed by 6-phosphofructokinase 1: pfkA (LN051_05015).
Step 4: D-Fructose 1,6-bisphosphate <=> D-Glyceraldehyde 3-phosphate. D-Fructose 1,6-bisphosphate <=> Glycerone phosphate + D-Glyceraldehyde 3-phosphate (R01068, EC 4.1.2.13). Catalysed by fructose-bisphosphate aldolase, class I: LN051_00930; fructose-bisphosphate aldolase, class II: LN051_03160.

[Further reactions]
  Glycine => L-Serine. 5,10-Methylenetetrahydrofolate + Glycine + H2O <=> Tetrahydrofolate + L-Serine (R00945, EC 2.1.2.1). Catalysed by glycine hydroxymethyltransferase: LN051_03220.
  2-Phospho-D-glycerate <=> Phosphoenolpyruvate. 2-Phospho-D-glycerate <=> Phosphoenolpyruvate + H2O (R00658, EC 4.2.1.11). Catalysed by enolase 1/2/3: eno (LN051_08795).
  Oxaloacetate => (S)-Malate. (S)-Malate + NAD+ <=> Oxaloacetate + NADH + H+ (R00342, EC 1.1.1.37). Catalysed by malate dehydrogenase: mdh (LN051_09535).
  Acetate <=> Acetyl phosphate. ATP + Acetate <=> ADP + Acetyl phosphate (R00315, EC 2.7.2.1). Catalysed by acetate kinase: LN051_04955.
  Acetyl phosphate <=> Acetyl-CoA. Acetyl-CoA + Orthophosphate <=> CoA + Acetyl phosphate (R00230, EC 2.3.1.8). Catalysed by phosphate acetyltransferase: pta (LN051_09975).
  Acetate <=> Acetyl-CoA. ATP + Acetate + CoA <=> AMP + Diphosphate + Acetyl-CoA (R00235, EC 6.2.1.1). Catalysed by acetyl-CoA synthetase: LN051_00590, acsA (LN051_04845).
  (2R)-3-Sulfolactate => 3-Sulfopyruvate. (2R)-3-Sulfolactate + NAD+ <=> 3-Sulfopyruvate + NADH + H+ (R07136, EC 1.1.1.37). Catalysed by malate dehydrogenase: mdh.
  D-Fructose 1,6-bisphosphate => D-Fructose 6-phosphate. D-Fructose 1,6-bisphosphate + H2O <=> D-Fructose 6-phosphate + Orthophosphate (R00762, EC 3.1.3.11). Catalysed by fructose-1,6-bisphosphatase III: LN051_01775.
  3-Phospho-D-glycerate => 3-Phosphonooxypyruvate. 3-Phospho-D-glycerate + NAD+ <=> 3-Phosphonooxypyruvate + NADH + H+ (R01513, EC 1.1.1.95). Catalysed by D-3-phosphoglycerate dehydrogenase / 2-oxoglutarate reductase: serA (LN051_04880).
  L-Serine => 5,10-Methylenetetrahydromethanopterin. L-Serine + 5,6,7,8-Tetrahydromethanopterin <=> 5,10-Methylenetetrahydromethanopterin + Glycine + H2O (R09099, EC 2.1.2.1). Catalysed by glycine hydroxymethyltransferase: LN051_03220.
  2-Phospho-D-glycerate <=> 3-Phospho-D-glycerate (R01518, EC 5.4.2.11, 5.4.2.12). Catalysed by 2,3-bisphosphoglycerate-dependent phosphoglycerate mutase: LN051_05425; 2,3-bisphosphoglycerate-independent phosphoglycerate mutase: gpmI (LN051_08800).
  Formate => CO2. Formate + NAD+ <=> H+ + CO2 + NADH (R00519, EC 1.17.1.9). Catalysed by formate dehydrogenase major subunit: fdhF (LN051_02360).

[Compounds on the reference map, across all species]
CO2; Pyruvate; Acetyl-CoA; Acetate; Oxaloacetate; Glycine; Glyoxylate; Formate; L-Serine; Formaldehyde; Phosphoenolpyruvate; L-Tyrosine; D-Fructose 6-phosphate; Tetrahydrofolate; Glycerone phosphate; D-Glyceraldehyde 3-phosphate; Methanol; 5,10-Methylenetetrahydrofolate; (S)-Malate; Hydroxypyruvate; Glycerone; 3-Phospho-D-glycerate; D-Ribulose 5-phosphate; Methylamine; Acetyl phosphate; D-Xylulose 5-phosphate; CO; D-Glycerate; 2-Oxoadipate; D-Fructose 1,6-bisphosphate; Tyramine; Dimethylamine; Trimethylamine; Sulfoacetaldehyde; 2-Phospho-D-glycerate; Methanofuran; Coenzyme F420; Formylmethanofuran; O-Phospho-L-serine; S-Formylglutathione; N-Methyl-L-glutamate; Reduced coenzyme F420; Trimethylamine N-oxide; 5,6,7,8-Tetrahydromethanopterin; 5-Formyl-5,6,7,8-tetrahydromethanopterin; Methane; 3-Phosphonooxypyruvate; Coenzyme M; 2-(Methylthio)ethanesulfonate; 5,10-Methenyltetrahydromethanopterin; L-Malyl-CoA; 5,10-Methylenetetrahydromethanopterin; 5-Methyl-5,6,7,8-tetrahydromethanopterin; Coenzyme B; 5-Amino-6-(1-D-ribitylamino)uracil; Coenzyme M 7-mercaptoheptanoylthreonine-phosphate heterodisulfide; 3-Sulfopyruvate; D-arabino-Hex-3-ulose 6-phosphate; (2R)-O-Phospho-3-sulfolactate; (2R)-3-Sulfolactate; S-(Hydroxymethyl)glutathione; (R)-(Homo)2-citrate; 2-Oxopimelate; 2-Oxosuberate; 7-Oxoheptanoic acid; 7-Mercaptoheptanoic acid; 7-Mercaptoheptanoylthreonine; (-)-threo-Iso(homo)2-citrate; (R)-(Homo)3-citrate; (-)-threo-Iso(homo)3-citrate; 5-Methyl-H4SPT; Tetrahydrosarcinapterin; Coenzyme F420-3; Coenzyme F420-1; Coenzyme F420-0; 7,8-Didemethyl-8-hydroxy-5-deazariboflavin; (2S)-Lactyl-2-diphospho-5'-guanosine; (2S)-2-Phospholactate; cis-(Homo)2-aconitate; cis-(Homo)3-aconitate; gamma-Glutamyltyramine; (5-Formylfuran-3-yl)methyl phosphate; [5-(Aminomethyl)furan-3-yl]methyl phosphate; [5-(Aminomethyl)furan-3-yl]methyl diphosphate; (4-{4-[2-(gamma-L-Glutamylamino)ethyl]phenoxymethyl}furan-2-yl)methanamine; 5-Amino-5-(4-hydroxybenzyl)-6-(D-ribitylimino)-5,6-dihydrouracil; Dehydro coenzyme F420-0; Enolpyruvoyl-2-diphospho-5'-guanosine

[Modules complete in this genome]
  Formaldehyde assimilation, ribulose monophosphate pathway (M00345)

[Related pathways]
  Glycolysis / Gluconeogenesis; Pentose phosphate pathway; Glycine, serine and threonine metabolism; Lysine biosynthesis; Glyoxylate and dicarboxylate metabolism; Other carbon fixation pathways; Riboflavin metabolism; Folate biosynthesis; Nitrogen metabolism; Sulfur metabolism
